Pathway: Carotenoid biosynthesis - Rhodococcus koreensis
KEGG pathway rko00906
Organism: Rhodococcus koreensis (Prokaryotes > Bacteria > Actinomycetota > Rhodococcus)
Genes are placed on KEGG's reference pathway by orthology. The organism may not use every step.
Class: Metabolism > Metabolism of terpenoids and polyketides

Lycopene biosynthesis, geranylgeranyl-PP => lycopene (module M00097, complete in this genome):
1) Geranylgeranyl diphosphate => Prephytoene diphosphate. 2 Geranylgeranyl diphosphate <=> Diphosphate + Prephytoene diphosphate (R02065, EC 2.5.1.32). Catalysed by 15-cis-phytoene synthase: JWS14_05760.
2) Prephytoene diphosphate => 15-cis-Phytoene. Prephytoene diphosphate <=> Diphosphate + 15-cis-Phytoene (R04218, EC 2.5.1.32). Catalysed by 15-cis-phytoene synthase: JWS14_05760.
3) 15-cis-Phytoene => 15,9'-dicis-Phytofluene. Reaction R09653. No gene is listed for this step.
4) 15,9'-dicis-Phytofluene => 9,15,9'-tricis-zeta-Carotene. Reaction R09654. No gene is listed for this step.
5) 9,15,9'-tricis-zeta-Carotene => 9,9'-dicis-zeta-Carotene. Reaction R09655. No gene is listed for this step.
6) 9,9'-dicis-zeta-Carotene => 7,9,9'-tricis-Neurosporene. Reaction R09656. No gene is listed for this step.
7) 7,9,9'-tricis-Neurosporene => 7,9,7',9'-tetracis-Lycopene. Reaction R09658. No gene is listed for this step.
8) 7,9,7',9'-tetracis-Lycopene => Lycopene. Reaction R07512. No gene is listed for this step.
9) From the product of step 2: 15-cis-Phytoene => all-trans-Phytofluene. 15-cis-Phytoene + Acceptor <=> all-trans-Phytofluene + Reduced acceptor (R09692, EC 1.3.99.28, 1.3.99.29, 1.3.99.31). Catalysed by phytoene desaturase: crtI (JWS14_05750).
10) all-trans-Phytofluene => all-trans-zeta-Carotene. all-trans-Phytofluene + Acceptor <=> all-trans-zeta-Carotene + Reduced acceptor (R04787, EC 1.3.99.28, 1.3.99.29, 1.3.99.31). Catalysed by phytoene desaturase: crtI.
11) all-trans-zeta-Carotene => all-trans-Neurosporene. all-trans-zeta-Carotene + Reduced acceptor + Oxygen <=> all-trans-Neurosporene + 2 H2O + Acceptor (R04798, EC 1.3.99.26, 1.3.99.28, 1.3.99.31). Catalysed by phytoene desaturase: crtI.
12) all-trans-Neurosporene => Lycopene. all-trans-Neurosporene + Reduced acceptor + Oxygen <=> Lycopene + Acceptor + 2 H2O (R04800, EC 1.3.99.26, 1.3.99.31). Catalysed by phytoene desaturase: crtI.

Zeaxanthin biosynthesis, lycopene => beta-carotene => zeaxanthin (module M01045, partly present):
1) Lycopene <=> gamma-Carotene (R05341, EC 5.5.1.19). Catalysed by lycopene beta-cyclase: JWS14_37730.
2) gamma-Carotene <=> beta-Carotene (R03824, EC 5.5.1.19). Catalysed by lycopene beta-cyclase: JWS14_37730.
3) beta-Carotene => beta-Cryptoxanthin. Reaction R07558. No gene is listed for this step.
4) beta-Cryptoxanthin => Zeaxanthin. Reaction R07559. No gene is listed for this step.

Further reactions:
delta-Carotene <=> alpha-Carotene (R06962, EC 5.5.1.19). Catalysed by lycopene beta-cyclase: JWS14_37730.
Prephytoene diphosphate => 15-cis-Phytoene. Prephytoene diphosphate <=> all-trans-Phytoene + Diphosphate (R07270, EC 2.5.1.32). Catalysed by 15-cis-phytoene synthase: JWS14_05760.
all-trans-Neurosporene <=> beta-Zeacarotene (R04801, EC 5.5.1.19). Catalysed by lycopene beta-cyclase: JWS14_37730.
beta-Zeacarotene <=> 7,8-Dihydro-beta-carotene (R07856, EC 5.5.1.19). Catalysed by lycopene beta-cyclase: JWS14_37730.

Compounds on the reference map, across all species:
Geranylgeranyl diphosphate; trans,trans-Farnesyl diphosphate; beta-Carotene; Prephytoene diphosphate; Presqualene diphosphate; all-trans-Phytoene; all-trans-Phytofluene; 15-cis-Phytoene; all-trans-zeta-Carotene; all-trans-Neurosporene; Lycopene; alpha-Carotene; beta-Zeacarotene; gamma-Carotene; Abscisate; Zeaxanthin; Antheraxanthin; Astaxanthin; Canthaxanthin; Capsanthin; Capsorubin; delta-Carotene; Zeinoxanthin; beta-Cryptoxanthin; Echinenone; Lutein; Neoxanthin; Neurosporaxanthin; Torulene; Violaxanthin; Strigol; Phaseic acid; 9'-cis-Neoxanthin; 9-cis-Violaxanthin; Xanthoxin; Xanthoxic acid; Abscisic aldehyde; Abscisic alcohol; 8'-Hydroxyabscisate; 9,9'-dicis-zeta-Carotene; 7,9,7',9'-tetracis-Lycopene; 1'-Hydroxy-gamma-carotene; 1'-Hydroxytorulene; 1'-Hydroxy-gamma-carotene glucoside; 1'-Hydroxy-gamma-carotene glucoside ester; 3,4-Dehydrolycopene; 3,4-Dehydrorhodopin; Anhydrorhodovibrin; Rhodovibrin; Hydroxyspirilloxanthin; Spirilloxanthin; 2-Ketospirilloxanthin; 2,2'-Diketospirilloxanthin; 3,4-Dihydroanhydrorhodovibrin; 3',4'-Dihydrorhodovibrin; 3,4,3',4'-Tetrahydrospirilloxanthin; Chloroxanthin; 3,4-Dihydrospheroidene; Demethylspheroidene; Spheroidene; Hydroxyspheroidene; Spheroidenone; Hydroxyspheroidenone; Chlorobactene; Hydroxychlorobactene; Hydroxychlorobactene glucoside; Hydroxychlorobactene glucoside ester; (2'S)-Deoxymyxol 2'-(2,4-di-O-methyl-alpha-L-fucoside); (3R,2'S)-Myxol 2'-(2,4-di-O-methyl-alpha-L-fucoside); (2'S)-Deoxymyxol 2'-alpha-L-fucoside; (3R,2'S)-Myxol 2'-alpha-L-fucoside; (3S,2'S)-4-Ketomyxol 2'-alpha-L-fucoside; Isorenieratene; 3'-Hydroxyechinenone; 3-Hydroxyechinenone; Phoenicoxanthin; Adonixanthin; Zeaxanthin diglucoside; Abscisic acid glucose ester; Dihydrophaseic acid; alpha-Cryptoxanthin; Thermocryptoxanthin; Thermozeaxanthin; Thermobiszeaxanthin; 4,4'-Diapophytoene; 4,4'-Diaponeurosporene; 4,4'-Diaponeurosporenic acid; Glucosyl-4,4'-diaponeurosporenoate; Staphyloxanthin; Rhodopinal; Rhodopinal glucoside; (2S,2'S)-Oscillol; (2S,2'S)-Oscillol 2,2'-di(alpha-L-fucoside); epsilon-Carotene; R.g.-Keto I; R.g.-Keto III; Thiothece-474; Okenone; Caloxanthin; Nostoxanthin; 7,8-Dihydro-beta-carotene; beta-Isorenieratene; Astaxanthin diester; Strigolactone ABC-rings; 5-Deoxystrigol; 7,9,9'-tricis-Neurosporene; 9,15,9'-tricis-zeta-Carotene; 15,9'-dicis-Phytofluene; 1-Hydroxy-1,2-dihydrolycopene; 4,4'-Diapolycopene; 4,4'-Diapolycopenedial; 4,4'-Diaponeurosporen-4-al; 4'-Apo-beta,psi-caroten-4'-al; 9-cis-beta-Carotene; 9-cis-10'-Apo-beta-carotenal; Carlactone; 4,4'-Diapolycopene-4,4'-dioate; Dihydroisopentenyldehydrorhodopin; Isopentenyldehydrorhodopin; Dihydrobisanhydrobacterioruberin; 1'-Hydroxy-1',2'-dihydro-beta,psi-caroten-4'-one; Bisanhydrobacterioruberin; Monoanhydrobacterioruberin; Bacterioruberin; Sorgomol; (11R)-Carlactonoic acid; (11R)-Methyl carlactonoate; (11R)-Hydroxymethyl carlactonoate

Modules complete in this genome:
Lycopene biosynthesis, geranylgeranyl-PP => lycopene (M00097)

Related pathways:
Terpenoid backbone biosynthesis
